L-histidine biosynthesis in Bifidobacterium anseris

Class: Amino-acid biosynthesis. Proteins placed by automatic annotation (unreviewed entries).

Sub-pathway: L-histidine from 5-phospho-alpha-D-ribose 1-diphosphate
Step 1 of 9: ATP phosphoribosyltransferase (EC 2.4.2.17). Genes: hisG (CGZ88_0339, A0A2N5J1V2)
  1-(5-phospho-beta-D-ribosyl)-ATP + diphosphate = 5-phospho-alpha-D-ribose 1-diphosphate + ATP [RHEA:18473]
Step 2 of 9: phosphoribosyl-ATP diphosphatase (EC 3.6.1.31). Genes: hisE (CGZ88_0338, A0A2N5J1V1)
  1-(5-phospho-beta-D-ribosyl)-ATP + H2O = 1-(5-phospho-beta-D-ribosyl)-5'-AMP + diphosphate + H(+) [RHEA:22828]
Step 3 of 9: phosphoribosyl-AMP cyclohydrolase (EC 3.5.4.19); phosphoribosyl-ATP diphosphatase (EC 3.6.1.31). Genes: hisI (CGZ88_0329, A0A2N5J1U2)
  1-(5-phospho-beta-D-ribosyl)-5'-AMP + H2O = 1-(5-phospho-beta-D-ribosyl)-5-[(5-phospho-beta-D-ribosylamino)methylideneamino]imidazole-4-carboxamide [RHEA:20049]
  1-(5-phospho-beta-D-ribosyl)-ATP + H2O = 1-(5-phospho-beta-D-ribosyl)-5'-AMP + diphosphate + H(+) [RHEA:22828]
Step 4 of 9: 1-(5-phosphoribosyl)-5-[(5-phosphoribosylamino)methylideneamino]imidazole-4-carboxamide isomerase (EC 5.3.1.16). Genes: hisA (CGZ88_0056, A0A2N5J109)
  1-(5-phospho-beta-D-ribosyl)-5-[(5-phospho-beta-D-ribosylamino)methylideneamino]imidazole-4-carboxamide = 5-[(5-phospho-1-deoxy-D-ribulos-1-ylimino)methylamino]-1-(5-phospho-beta-D-ribosyl)imidazole-4-carboxamide [RHEA:15469]
Step 5 of 9: imidazole glycerol-phosphate synthase (EC 4.3.2.10). Genes: hisF (CGZ88_0328, A0A2N5J1T3)
  5-[(5-phospho-1-deoxy-D-ribulos-1-ylimino)methylamino]-1-(5-phospho-beta-D-ribosyl)imidazole-4-carboxamide + L-glutamine = D-erythro-1-(imidazol-4-yl)glycerol 3-phosphate + 5-amino-1-(5-phospho-beta-D-ribosyl)imidazole-4-carboxamide + L-glutamate + H(+) [RHEA:24793]
Step 5 of 9: imidazole glycerol-phosphate synthase (EC 4.3.2.10); glutaminase (EC 3.5.1.2). Genes: hisH (CGZ88_0055, A0A2N5J118)
  5-[(5-phospho-1-deoxy-D-ribulos-1-ylimino)methylamino]-1-(5-phospho-beta-D-ribosyl)imidazole-4-carboxamide + L-glutamine = D-erythro-1-(imidazol-4-yl)glycerol 3-phosphate + 5-amino-1-(5-phospho-beta-D-ribosyl)imidazole-4-carboxamide + L-glutamate + H(+) [RHEA:24793]
  L-glutamine + H2O = L-glutamate + NH4(+) [RHEA:15889]
Step 6 of 9: imidazoleglycerol-phosphate dehydratase (EC 4.2.1.19). Genes: hisB (CGZ88_0053, A0A2N5J116)
  D-erythro-1-(imidazol-4-yl)glycerol 3-phosphate = 3-(imidazol-4-yl)-2-oxopropyl phosphate + H2O [RHEA:11040]
Step 7 of 9: histidinol-phosphate transaminase (EC 2.6.1.9). Genes: hisC (CGZ88_0052, A0A2N5J100)
  L-histidinol phosphate + 2-oxoglutarate = 3-(imidazol-4-yl)-2-oxopropyl phosphate + L-glutamate [RHEA:23744]
Step 9 of 9: histidinol dehydrogenase (EC 1.1.1.23). Genes: hisD (CGZ88_0051, A0A2N5J106)
  L-histidinol + 2 NAD(+) + H2O = L-histidine + 2 NADH + 3 H(+) [RHEA:20641]
